One subsystem of AGORA2 Citrobacter sp 30 2, a genome-scale metabolic model of Citrobacter sp 30 2, version 2.01: 11 reactions and 16 genes.

- 2 Acetyl-CoA <-> Acetoacetyl-CoA + CoA in the cytosol. Acetyl Coenzyme A C-Acetyltransferase (EC 2.3.1.9), encoded by 469595.3.peg.1756 or 469595.3.peg.2201 or 469595.3.peg.2201 or 469595.3.peg.2689 or 469595.3.peg.4672 or 469595.3.peg.4672 or 469595.3.peg.761 or 469595.3.peg.761.
- chorismate + L-glutamine -> anthranilate + L-glutamate + H+ + Pyruvate in the cytosol. anthranilate synthase (EC 4.1.3.27), encoded by 469595.3.110_1.peg or 469595.3.111_2_5.peg.
- anthranilate + 5-Phospho-alpha-D-ribose 1-diphosphate -> Diphosphate + N-(5-Phospho-D-ribosyl)anthranilate in the cytosol. anthranilate phosphoribosyltransferase (EC 2.4.2.18), encoded by 469595.3.111_2_5.peg.
- N-(5-Phospho-D-ribosyl)anthranilate <-> 1-(2-Carboxyphenylamino)-1-deoxy-D-ribulose 5-phosphate in the cytosol. phosphoribosylanthranilate isomerase (EC 5.3.1.24), encoded by 469595.3.112_9_6.peg.
- 1-(2-Carboxyphenylamino)-1-deoxy-D-ribulose 5-phosphate + H+ -> C-(3-Indolyl)-glycerol 3-phosphate + CO2 + H2O in the cytosol. indole-3-glycerol-phosphate synthase (EC 4.1.1.48), encoded by 469595.3.112_9_6.peg.
- C-(3-Indolyl)-glycerol 3-phosphate + L-serine -> Glyceraldehyde 3-phosphate + H2O + L-tryptophan in the cytosol. tryptophan synthase (indoleglycerol phosphate) (EC 4.2.1.20), encoded by 469595.3.113_11.peg or 469595.3.114_10.peg.
- H2O + L-tryptophan -> Indole + Ammonium + Pyruvate in the cytosol. Tryptophanase (L-tryptophan) irreversible, encoded by 469595.3.peg.3220.
- Indole + L-serine -> H2O + L-tryptophan in the cytosol. tryptophan synthase (indole) (EC 4.2.1.122, 4.2.1.20), encoded by 469595.3.peg.113 and 469595.3.peg.114.
- 2-Oxoglutarate + L-tryptophan <-> L-glutamate + Indolepyruvate in the cytosol. tryptophan transaminase (EC 2.6.1.27), encoded by 469595.3.peg.464.
- C-(3-Indolyl)-glycerol 3-phosphate -> Glyceraldehyde 3-phosphate + Indole in the cytosol. tryptophan synthase (indoleglycerol phosphate) (EC 4.1.2.8, 4.2.1.20), encoded by 469595.3.peg.113 and 469595.3.peg.114.
- chorismate + Ammonium -> anthranilate + H2O + H+ + Pyruvate in the cytosol. anthranilate synthase 2 (EC 4.1.3.27), encoded by 469595.3.peg.110 and 469595.3.peg.111.

Genes: 469595.3.peg.1756, 469595.3.peg.2201, 469595.3.peg.2689, 469595.3.peg.4672, 469595.3.peg.761, 469595.3.111_2_5.peg, 469595.3.110_1.peg, 469595.3.peg.110, 469595.3.peg.111, 469595.3.112_9_6.peg, 469595.3.peg.3220, 469595.3.113_11.peg, 469595.3.114_10.peg, 469595.3.peg.113, 469595.3.peg.114, 469595.3.peg.464

Subsystem: Tryptophan metabolism